MapMan bin: Protein homeostasis > proteolysis > metallopeptidase activities > M48-class metallopeptidase activities > zinc metalloprotease (PGM48)
Species: Beta vulgaris subsp. vulgaris
Database: MapMan bin assignment (MapMan store resource 534)
Identifier: 19.4.5.5.1
Parent bin: Protein homeostasis > proteolysis > metallopeptidase activities > M48-class metallopeptidase activities

Genes assigned to this bin (1):
- bv6_131990_gneh
